XMP biosynthesis via de novo pathway in Anaplasma marginale str. Florida

Class: Purine metabolism. Proteins placed by automatic annotation (unreviewed entries).

Sub-pathway: XMP from IMP
Step 1 of 1: IMP dehydrogenase (EC 1.1.1.205). Genes: guaB (AMF_073, B9KHK2)
  IMP + NAD(+) + H2O = XMP + NADH + H(+) [RHEA:11708]
